Organism: Buttiauxella izardii. Proteins placed by automatic annotation (unreviewed entries).

Member: ADP-glyceromanno-heptose 6-epimerase (EC 5.1.3.20). Genes: hldD (D6029_08640, A0A3A5JZ08)
  ADP-D-glycero-beta-D-manno-heptose = ADP-L-glycero-beta-D-manno-heptose [RHEA:17577]
Member: D-glycero-beta-D-manno-heptose-7-phosphate kinase (EC 2.7.1.167); D-glycero-beta-D-manno-heptose 1-phosphate adenylyltransferase (EC 2.7.7.70). Genes: hldE (D6029_01745, A0A3A5K9Q1)
  D-glycero-beta-D-manno-heptose 7-phosphate + ATP = D-glycero-beta-D-manno-heptose 1,7-bisphosphate + ADP + H(+) [RHEA:27473]
  D-glycero-beta-D-manno-heptose 1-phosphate + ATP + H(+) = ADP-D-glycero-beta-D-manno-heptose + diphosphate [RHEA:27465]
Member: D-sedoheptulose-7-phosphate isomerase (EC 5.3.1.28). Genes: gmhA (D6029_09000, A0A3A5JYQ5)
  2 D-sedoheptulose 7-phosphate = D-glycero-alpha-D-manno-heptose 7-phosphate + D-glycero-beta-D-manno-heptose 7-phosphate [RHEA:27489]
Member: lipid IVA 3-deoxy-D-manno-octulosonic acid transferase (EC 2.4.99.12); (Kdo)-lipid IVA 3-deoxy-D-manno-octulosonic acid transferase (EC 2.4.99.13). Genes: D6029_08585 (A0A3A5JYW4)
  lipid IVA (E. coli) + CMP-3-deoxy-beta-D-manno-octulosonate = alpha-Kdo-(2->6)-lipid IVA (E. coli) + CMP + H(+) [RHEA:28066]
  alpha-Kdo-(2->6)-lipid IVA (E. coli) + CMP-3-deoxy-beta-D-manno-octulosonate = alpha-Kdo-(2->4)-alpha-Kdo-(2->6)-lipid IVA (E. coli) + CMP + H(+) [RHEA:28062]

Pathway: LPS core biosynthesis (bacterial outer membrane biogenesis) in Buttiauxella izardii.
